# Drug metabolism - other enzymes - Opisthorchis viverrini (Southeast Asian liver fluke)
KEGG pathway ovi00983
Organism: Opisthorchis viverrini (Southeast Asian liver fluke) (Eukaryotes > Animals > other Protostomes > Flatworms)
The steps and any description are KEGG's general ones. This genome's genes are matched to them by orthology.
Only part of this genome's gene assignments is listed here.
Class: Metabolism > Xenobiotics biodegradation and metabolism

[Reactions]
  5'-Deoxy-5-fluorocytidine => Doxifluridine (JP19/INN). 5'-Deoxy-5-fluorocytidine + H2O <=> 5'-Deoxy-5-fluorouridine + Ammonia (R08221, EC 3.5.4.5). Catalysed by cytidine deaminase: T265_02284.
  Fluorouracil (JP19/USP/INN) => 5,6-Dihydro-5-fluorouracil. 5-FU + NADPH + H+ <=> 5,6-Dihydro-5-fluorouracil + NADP+ (R08226, EC 1.3.1.2). Catalysed by dihydropyrimidine dehydrogenase (NADP+): T265_12739.
  5,6-Dihydro-5-fluorouracil => alpha-Fluoro-beta-ureidopropionic acid. 5,6-Dihydro-5-fluorouracil + H2O <=> alpha-Fluoro-beta-ureidopropionic acid (R08227, EC 3.5.2.2). Catalysed by dihydropyrimidinase: T265_06999, T265_15869.
  alpha-Fluoro-beta-ureidopropionic acid => alpha-Fluoro-beta-alanine. alpha-Fluoro-beta-ureidopropionic acid + H2O <=> alpha-Fluoro-beta-alanine + CO2 + Ammonia (R08228, EC 3.5.1.6). Catalysed by beta-ureidopropionase: T265_14636.
  Fluorouracil (JP19/USP/INN) <=> 5-Fluorouridine. 5-FU + alpha-D-Ribose 1-phosphate <=> 5-Fluorouridine + Orthophosphate (R08229, EC 2.4.2.3). Catalysed by uridine phosphorylase: T265_11797.
  5-Fluorouridine => 5-Fluorouridine monophosphate. 5-Fluorouridine + ATP <=> 5-Fluorouridine monophosphate + ADP (R08232, EC 2.7.1.48). Catalysed by uridine kinase: T265_04764, T265_12514.
  5-Fluorouridine monophosphate => 5-Fluorouridine diphosphate. ATP + 5-Fluorouridine monophosphate <=> ADP + 5-Fluorouridine diphosphate (R11891, EC 2.7.4.14). Catalysed by UMP-CMP kinase: T265_11361.
  5-Fluorouridine diphosphate => 5-Fluorodeoxyuridine diphosphate. 5-Fluorodeoxyuridine diphosphate + Thioredoxin disulfide + H2O <=> 5-Fluorouridine diphosphate + Thioredoxin (R11893, EC 1.17.4.1). Catalysed by ribonucleoside-diphosphate reductase subunit M1: T265_03280; ribonucleoside-diphosphate reductase subunit M2: T265_09420.
  5-Fluorodeoxyuridine diphosphate => 5-Fluorodeoxyuridine triphosphate. ATP + 5-Fluorodeoxyuridine diphosphate <=> ADP + 5-Fluorodeoxyuridine triphosphate (R11895, EC 2.7.4.6). Catalysed by nucleoside-diphosphate kinase: T265_01682, T265_06370.
  5-Fluorodeoxyuridine triphosphate => 5-Fluorodeoxyuridine monophosphate. 5-Fluorodeoxyuridine triphosphate + H2O <=> 5-Fluorodeoxyuridine monophosphate + Diphosphate (R11896, EC 3.6.1.23). Catalysed by dUTP diphosphatase: T265_11652.
  5-Fluorodeoxyuridine monophosphate => 5-Fluorodeoxyuridine diphosphate. ATP + 5-Fluorodeoxyuridine monophosphate <=> ADP + 5-Fluorodeoxyuridine diphosphate (R11892, EC 2.7.4.14). Catalysed by UMP-CMP kinase: T265_11361.
  5-Fluorouridine diphosphate => 5-Fluorouridine triphosphate. ATP + 5-Fluorouridine diphosphate <=> ADP + 5-Fluorouridine triphosphate (R11894, EC 2.7.4.6). Catalysed by nucleoside-diphosphate kinase: T265_01682, T265_06370.
  Floxuridine (USP/INN) => 5-Fluorodeoxyuridine monophosphate. 5-Fluorodeoxyuridine + ATP <=> 5-Fluorodeoxyuridine monophosphate + ADP (R08233, EC 2.7.1.21). Catalysed by thymidine kinase: T265_09747.
  Mercaptopurine (INN) => 6-Methylmercaptopurine. 6-Mercaptopurine + S-Adenosyl-L-methionine <=> 6-Methylmercaptopurine + S-Adenosyl-L-homocysteine (R08236, EC 2.1.1.67). Catalysed by thiopurine S-methyltransferase: T265_11545.
  6-Methylmercaptopurine => 6-Methylthiopurine 5'-monophosphate ribonucleotide. 6-Methylmercaptopurine + 5-Phospho-alpha-D-ribose 1-diphosphate <=> 6-Methylthiopurine 5'-monophosphate ribonucleotide + Diphosphate (R08238, EC 2.4.2.8). Catalysed by hypoxanthine phosphoribosyltransferase: T265_11970, T265_12010, T265_15682.
  Mercaptopurine (INN) => 6-Thioinosine-5'-monophosphate. 6-Mercaptopurine + 5-Phospho-alpha-D-ribose 1-diphosphate <=> 6-Thioinosine-5'-monophosphate + Diphosphate (R08237, EC 2.4.2.8). Catalysed by hypoxanthine phosphoribosyltransferase: T265_11970, T265_12010, T265_15682.
  6-Thioinosine-5'-monophosphate => 6-Methylthiopurine 5'-monophosphate ribonucleotide. 6-Thioinosine-5'-monophosphate + S-Adenosyl-L-methionine <=> 6-Methylthiopurine 5'-monophosphate ribonucleotide + S-Adenosyl-L-homocysteine (R08239, EC 2.1.1.67). Catalysed by thiopurine S-methyltransferase: T265_11545.
  6-Thioinosine-5'-monophosphate => 6-Thioxanthine 5'-monophosphate. 6-Thioinosine-5'-monophosphate + NAD+ + H2O <=> 6-Thioxanthine 5'-monophosphate + NADH + H+ (R08240, EC 1.1.1.205). Catalysed by IMP dehydrogenase: T265_06601.
  6-Thioxanthine 5'-monophosphate => 6-Thioguanosine monophosphate. 6-Thioxanthine 5'-monophosphate + ATP + L-Glutamine + H2O <=> 6-Thioguanosine monophosphate + AMP + Diphosphate + L-Glutamate (R08244, EC 6.3.5.2). Catalysed by GMP synthase (glutamine-hydrolysing): T265_04299.
  6-Thioguanosine monophosphate => 6-Methylthioguanosine monophosphate. 6-Thioguanosine monophosphate + S-Adenosyl-L-methionine <=> 6-Methylthioguanosine monophosphate + S-Adenosyl-L-homocysteine (R08246, EC 2.1.1.67). Catalysed by thiopurine S-methyltransferase: T265_11545.
  6-Mercaptopurine ribonucleoside triphosphate => 6-Thioinosine-5'-monophosphate. 6-Mercaptopurine ribonucleoside triphosphate + H2O <=> 6-Thioinosine-5'-monophosphate + Diphosphate (R08243, EC 3.6.1.66). Catalysed by XTP/dITP diphosphohydrolase: T265_14647.
  Tioguanine (INN) => 6-Thioguanosine monophosphate. Thioguanine + 5-Phospho-alpha-D-ribose 1-diphosphate <=> 6-Thioguanosine monophosphate + Diphosphate (R08245, EC 2.4.2.8). Catalysed by hypoxanthine phosphoribosyltransferase: T265_11970, T265_12010, T265_15682.
  Hepatotoxins => R-S-Glutathione. Hepatotoxins + Glutathione <=> R-S-Glutathione (R11905, EC 2.5.1.18). Catalysed by glutathione S-transferase: T265_01195, T265_04264, T265_09164, T265_10225, T265_14888.
